A KEGG organism pathway
Organism: Alicyclobacillus acidocaldarius subsp. acidocaldarius DSM 446 (Prokaryotes > Bacteria > Bacilli > Alicyclobacillus)
The steps and any description are KEGG's general ones. This genome's genes are matched to them by orthology.

Reaction sequence 1:
Step 1: Sulfate <=> Adenylyl sulfate. ATP + Sulfate <=> Diphosphate + Adenylyl sulfate (R00529, EC 2.7.7.4). Catalysed by sulfate adenylyltransferase: Aaci_0864.
Step 2: Adenylyl sulfate => 3'-Phosphoadenylyl sulfate. ATP + Adenylyl sulfate <=> ADP + 3'-Phosphoadenylyl sulfate (R00509, EC 2.7.1.25). Catalysed by adenylylsulfate kinase: Aaci_0637.
Step 3: 3'-Phosphoadenylyl sulfate => Sulfite. Thioredoxin + 3'-Phosphoadenylyl sulfate <=> Thioredoxin disulfide + Sulfite + Adenosine 3',5'-bisphosphate (R02021, EC 1.8.4.8). Catalysed by phosphoadenosine phosphosulfate reductase: Aaci_2424.
Step 4: Sulfite <=> Hydrogen sulfide. Hydrogen sulfide + 6 Oxidized ferredoxin + 3 H2O <=> Sulfite + 6 Reduced ferredoxin + 6 H+ (R00859, EC 1.8.7.1). Catalysed by sulfite reductase (ferredoxin): Aaci_2423.

Reaction sequence 2:
Step 1: L-Serine => O-Acetyl-L-serine. L-Serine + Acetyl-CoA <=> O-Acetyl-L-serine + CoA (R00586, EC 2.3.1.30). Catalysed by serine O-acetyltransferase: Aaci_2376.
Step 2: O-Acetyl-L-serine + Hydrogen sulfide => L-Cysteine. O-Acetyl-L-serine + Hydrogen sulfide <=> L-Cysteine + Acetate (R00897, EC 2.5.1.47). Catalysed by cysteine synthase: Aaci_2362.

Further reactions:
3'-Phosphoadenylyl sulfate => Adenylyl sulfate. 3'-Phosphoadenylyl sulfate + H2O <=> Adenylyl sulfate + Orthophosphate (R00508, EC 3.1.3.7). Catalysed by bifunctional oligoribonuclease and PAP phosphatase NrnA: Aaci_1437.
O-Succinyl-L-homoserine + Hydrogen sulfide => Succinate + L-Homocysteine. O-Succinyl-L-homoserine + Hydrogen sulfide <=> L-Homocysteine + Succinate (R01288, EC 2.5.1.48). Catalysed by cystathionine gamma-synthase: Aaci_0900.
Hydrogen sulfide => Polysulfide. n Hydrogen sulfide + n Quinone <=> Polysulfide + n Hydroquinone (R10152, EC 1.8.5.4). Catalysed by sulfide:quinone oxidoreductase: Aaci_0381.
Thiosulfate => Sulfite. Thiosulfate + Cyanide ion <=> Sulfite + Thiocyanate (R01931, EC 2.8.1.1). Catalysed by thiosulfate/3-mercaptopyruvate sulfurtransferase: Aaci_0952.
L-Homoserine => O-Succinyl-L-homoserine. Succinyl-CoA + L-Homoserine <=> CoA + O-Succinyl-L-homoserine (R01777, EC 2.3.1.46). Catalysed by homoserine O-succinyltransferase/O-acetyltransferase: Aaci_1956.
Alkanesulfonate => Sulfite. Alkanesulfonate + Reduced FMN + Oxygen <=> Aldehyde + FMN + Sulfite + H2O (R07210, EC 1.14.14.5). Catalysed by FMN reductase: Aaci_2849; alkanesulfonate monooxygenase: Aaci_2847.
Methanesulfonic acid => Sulfite. Methanesulfonic acid + Reduced FMN + Oxygen <=> FMN + Sulfite + H2O + Formaldehyde (R10206, EC 1.14.14.34, 1.14.14.5). Catalysed by FMN reductase: Aaci_2849; alkanesulfonate monooxygenase: Aaci_2847.

Other genes on the map:
Aaci_2844: sulfate ABC transporter, periplasmic sulfate-binding protein [K23163]
Aaci_2843: binding-protein-dependent transport systems inner membrane component [K02046]
Aaci_2842: binding-protein-dependent transport systems inner membrane component [K02047]
Aaci_2841: ABC transporter related [K02045; EC 7.3.2.3]
Aaci_2848: aliphatic sulfonates family ABC transporter, periplsmic ligand-binding protein [K15553]
Aaci_2846: binding-protein-dependent transport systems inner membrane component [K15554]
Aaci_2845: ABC transporter related [K15555; EC 7.6.2.14]

The pathway described above: Sulfur metabolism - Alicyclobacillus acidocaldarius subsp. acidocaldarius DSM 446
KEGG pathway aac00920
Class: Metabolism > Energy metabolism

Sulfur is an essential element for life and the metabolism of organic sulfur compounds plays an important role in the global sulfur cycle. Sulfur occurs in various oxidation states ranging from +6 in sulfate to -2 in sulfide (H2S). Sulfate reduction can occur in both an energy consuming assimilatory pathway and an energy producing dissimilatory pathway. The assimilatory pathway, which is found in a wide range of organisms, produces reduced sulfur compounds for the biosynthesis of S-containing amino acids and does not lead to direct excretion of sulfide. In the dissimilatory pathway, which is restricted to obligatory anaerobic bacterial and archaeal lineages, sulfate (or sulfur) is the terminal electron acceptor of the respiratory chain producing large quantities of inorganic sulfide. Both pathways start from the activation of sulfate by reaction with ATP to form adenylyl sulfate (APS). In the assimilatory pathway APS is converted to 3'-phosphoadenylyl sulfate (PAPS) and then reduced to sulfite, and sulfite is further reduced to sulfide by the assimilatory sulfite reductase. In the dissimilatory pathway APS is directly reduced to sulfite, and sulfite is further reduced to sulfide by the dissimilatory sulfite reductase. The capacity for oxidation of sulfur is quite widespread among bacteria and archaea, comprising phototrophs and chemolithoautotrophs. The SOX (sulfur-oxidation) system is a well-known sulfur oxidation pathway and is found in both photosynthetic and non-photosynthetic sulfur-oxidizing bacteria. Green sulfur bacteria and purple sulfur bacteria carry out anoxygenic photosynthesis with reduced sulfur compounds such as sulfide and elemental sulfur, as well as thiosulfate (in some species with the SOX system), as the electron donor for photoautotrophic growth. In some chemolithoautotrophic sulfur oxidizers (such as Thiobacillus denitrificans), it has been suggested that dissimilatory sulfur reduction enzymes operate in the reverse direction, forming a sulfur oxidation pathway from sulfite to APS and then to sulfate.

Modules complete in this genome:
Cysteine biosynthesis, serine => cysteine (M00021)
Assimilatory sulfate reduction, sulfate => H2S (M00176)
